Organism: Klebsiella pneumoniae. Proteins placed by automatic annotation (unreviewed entries).

Sub-pathway: 4-amino-4-deoxy-alpha-L-arabinose undecaprenyl phosphate from UDP-4-deoxy-4-formamido-beta-L-arabinose and undecaprenyl phosphate
Step 1 of 2: undecaprenyl-phosphate 4-deoxy-4-formamido-L-arabinose transferase (EC 2.4.2.53). Genes: arnC (A0A0H5BP50)
  UDP-4-deoxy-4-formamido-beta-L-arabinose + di-trans,octa-cis-undecaprenyl phosphate = 4-deoxy-4-formamido-alpha-L-arabinopyranosyl di-trans,octa-cis-undecaprenyl phosphate + UDP [RHEA:27722]
Step 2 of 2: 4-deoxy-4-formamido-L-arabinose-phosphoundecaprenol deformylase (EC 3.5.1.n3). Genes: arnD (B5L96_23605, W9BBQ7)
  4-deoxy-4-formamido-alpha-L-arabinopyranosyl di-trans,octa-cis-undecaprenyl phosphate + H2O = 4-amino-4-deoxy-alpha-L-arabinopyranosyl di-trans,octa-cis-undecaprenyl phosphate + formate [RHEA:27734]

Pathway: 4-amino-4-deoxy-alpha-L-arabinose undecaprenyl phosphate biosynthesis (glycolipid biosynthesis) in Klebsiella pneumoniae.
